# Pantothenate and CoA biosynthesis - Carex rostrata (bottle sedge)
KEGG pathway crot00770
Organism: Carex rostrata (bottle sedge) (Eukaryotes > Plants > Monocots > Sedge family)
The steps and any description are KEGG's general ones. This genome's genes are matched to them by orthology.
Only part of this genome's gene assignments is listed here.
Class: Metabolism > Metabolism of cofactors and vitamins

Reactions
* 3-Methyl-2-oxobutanoic acid => 2-Dehydropantoate. 5,10-Methylenetetrahydrofolate + 3-Methyl-2-oxobutanoic acid + H2O <=> Tetrahydrofolate + 2-Dehydropantoate (R01226, EC 2.1.2.11). Catalysed by 3-methyl-2-oxobutanoate hydroxymethyltransferase: 144568239.
* (R)-4'-Phosphopantothenoyl-L-cysteine => Pantetheine 4'-phosphate. (R)-4'-Phosphopantothenoyl-L-cysteine <=> Pantetheine 4'-phosphate + CO2 (R03269, EC 4.1.1.36). Catalysed by phosphopantothenoylcysteine decarboxylase: 144553390.
* Pantetheine 4'-phosphate <=> Dephospho-CoA. ATP + Pantetheine 4'-phosphate <=> Diphosphate + Dephospho-CoA (R03035, EC 2.7.7.3). Catalysed by pantetheine-phosphate adenylyltransferase: COAD (144548064).
* Spermine => 3-Aminopropanal. Spermine + Oxygen + H2O <=> Spermidine + 3-Aminopropanal + Hydrogen peroxide (R09076, EC 1.5.3.17). Catalysed by polyamine oxidase: 144569504.
* 3-Aminopropanal => beta-Alanine. 3-Aminopropanal + NAD+ + H2O <=> beta-Alanine + NADH + H+ (R00904, EC 1.2.1.3). Catalysed by aldehyde dehydrogenase (NAD+): 144555645.
* 5,6-Dihydrouracil <=> Uracil. 5,6-Dihydrouracil + NADP+ <=> Uracil + NADPH + H+ (R00978, EC 1.3.1.2). Catalysed by dihydropyrimidine dehydrogenase (NADP+): PYD1 (144555406).
